A KEGG organism pathway
Organism: Caloranaerobacter azorensis (Prokaryotes > Bacteria > other Bacillota > Caloranaerobacter)
The steps and any description are KEGG's general ones. This genome's genes are matched to them by orthology.

Reactions:
* 3-Methyl-2-oxobutanoic acid => L-Valine. L-Valine + 2-Oxoglutarate <=> 3-Methyl-2-oxobutanoic acid + L-Glutamate (R01214, EC 2.6.1.42). Catalysed by branched-chain amino acid aminotransferase: G3A45_08595.
* (S)-3-Methyl-2-oxopentanoic acid => L-Isoleucine. L-Isoleucine + 2-Oxoglutarate <=> (S)-3-Methyl-2-oxopentanoic acid + L-Glutamate (R02199, EC 2.6.1.42). Catalysed by branched-chain amino acid aminotransferase: G3A45_08595.
* L-Leucine <=> 4-Methyl-2-oxopentanoate. L-Leucine + 2-Oxoglutarate <=> 4-Methyl-2-oxopentanoate + L-Glutamate (R01090, EC 2.6.1.42). Catalysed by branched-chain amino acid aminotransferase: G3A45_08595.

This pathway is Valine, leucine and isoleucine biosynthesis - Caloranaerobacter azorensis.
KEGG pathway cazo00290
Class: Metabolism > Amino acid metabolism
